Regulon: KN538997.1_FG001 targets (part 3 of 4)
Species: Oryza longistaminata
Database: PlantRegMap
Method: promoter scan with the factor's binding motif, no further support

Genes with the motif in their promoter, continued:
KN540006.1_FG001, KN539619.1_FG007, KN539147.1_FG009, KN541377.1_FG001, KN539796.1_FG002, KN538819.1_FG053, KN538729.1_FG016, KN540241.1_FG001, KN538913.1_FG010, KN539666.1_FG004, AMDW01037375.1_FG001, KN539453.1_FG007, KN538701.1_FG014, KN539735.1_FG006, KN539454.1_FG011, KN539215.1_FG002, KN538686.1_FG009, KN542063.1_FG002, KN540789.1_FG001, KN541094.1_FG002, KN539561.1_FG005, KN538920.1_FG029, KN538749.1_FG001, KN540435.1_FG005, KN538720.1_FG011,
KN539108.1_FG010, AMDW01034361.1_FG001, KN542435.1_FG002, KN538823.1_FG008, KN539640.1_FG006, KN543505.1_FG001, KN538900.1_FG001, KN539415.1_FG002, KN539838.1_FG005, KN538955.1_FG011, KN539975.1_FG004, KN539335.1_FG006, KN539604.1_FG010, KN540953.1_FG004, KN540558.1_FG003, KN538911.1_FG019, AMDW01026541.1_FG001, AMDW01022180.1_FG001, KN538683.1_FG107, KN538689.1_FG005, KN539448.1_FG008, KN539665.1_FG004, KN538826.1_FG015, KN542900.1_FG001, KN538800.1_FG010,
KN541345.1_FG001, KN539013.1_FG016, KN538722.1_FG006, AMDW01028168.1_FG001, KN540100.1_FG004, KN547631.1_FG001, KN540991.1_FG002, KN538683.1_FG027, KN538814.1_FG018, KN538711.1_FG044, KN540368.1_FG004, KN544490.1_FG001, KN539806.1_FG001, KN539119.1_FG015, KN538890.1_FG006, KN538831.1_FG020, KN540549.1_FG002, KN540627.1_FG003, AMDW01040692.1_FG001, KN539065.1_FG013, KN538737.1_FG046, KN539911.1_FG004, KN539374.1_FG002, KN539113.1_FG013, KN544635.1_FG001,
KN538796.1_FG019, KN540600.1_FG006, KN540895.1_FG004, KN539201.1_FG004, KN539008.1_FG002, KN539057.1_FG006, KN542733.1_FG001, KN540545.1_FG003, AMDW01003903.1_FG001, KN539821.1_FG007, AMDW01134467.1_FG001, AMDW01040467.1_FG001, KN538706.1_FG023, KN538777.1_FG012, KN539357.1_FG010, KN538890.1_FG036, AMDW01083003.1_FG001, KN542939.1_FG002, KN542256.1_FG002, AMDW01038646.1_FG001, KN538855.1_FG007, KN539898.1_FG001, KN539260.1_FG003, KN539193.1_FG001, KN538828.1_FG040,
KN538699.1_FG048, KN542764.1_FG002, AMDW01031591.1_FG001, KN539963.1_FG001, KN538687.1_FG015, KN538724.1_FG003, KN538855.1_FG038, KN538946.1_FG016, KN539463.1_FG005, AMDW01029630.1_FG001, KN545710.1_FG001, KN538818.1_FG021, KN538876.1_FG005, KN543781.1_FG001, KN539249.1_FG003, KN538778.1_FG037, KN539263.1_FG011, KN541074.1_FG002, KN541950.1_FG004, KN539365.1_FG003, KN540634.1_FG004, KN539226.1_FG011, KN542438.1_FG003, KN538902.1_FG008, KN540638.1_FG002,
KN538737.1_FG042, AMDW01039071.1_FG001, KN540550.1_FG001, KN538771.1_FG040, KN541292.1_FG002, AMDW01060484.1_FG001, KN538844.1_FG024, KN539841.1_FG001, KN540864.1_FG005, KN539251.1_FG011, KN539604.1_FG004, KN538821.1_FG045, KN539061.1_FG017, KN542493.1_FG002, KN538708.1_FG015, KN538691.1_FG150, KN539123.1_FG011, KN543167.1_FG002, KN538815.1_FG050, KN539641.1_FG006, KN539448.1_FG001, AMDW01035024.1_FG001, KN540067.1_FG003, KN538691.1_FG142, KN543508.1_FG002,
KN540053.1_FG001, KN538954.1_FG005, KN538987.1_FG014, KN538916.1_FG015, KN538838.1_FG019, KN538731.1_FG010, KN539027.1_FG008, KN542436.1_FG003, KN538769.1_FG012, KN542027.1_FG001, KN540477.1_FG006, KN541950.1_FG001, KN541481.1_FG002, KN539522.1_FG009, KN539421.1_FG013, KN539670.1_FG004, KN539413.1_FG002, KN538719.1_FG011, KN538742.1_FG047, AMDW01003192.1_FG001, KN538750.1_FG017, AMDW01039284.1_FG001, KN538902.1_FG027, KN538782.1_FG005, KN539360.1_FG012,
KN538744.1_FG013, KN538752.1_FG071, KN538776.1_FG006, KN542346.1_FG001, KN539747.1_FG007, KN540929.1_FG004, KN539478.1_FG006, KN538943.1_FG009, KN538794.1_FG012, AMDW01040660.1_FG001, KN541584.1_FG001, KN541292.1_FG003, KN541337.1_FG001, KN539950.1_FG003, KN538682.1_FG013, KN539442.1_FG005, KN539271.1_FG008, KN541751.1_FG004, KN538715.1_FG127, KN540452.1_FG003, KN539619.1_FG009, KN538739.1_FG043, KN542797.1_FG001, KN538753.1_FG045, KN540318.1_FG003,
KN538697.1_FG010, KN538851.1_FG004, KN540304.1_FG004, KN539742.1_FG007, KN539539.1_FG002, KN542166.1_FG002, KN539128.1_FG004, KN539622.1_FG001, KN539168.1_FG004, KN539219.1_FG001, KN542994.1_FG001, KN540114.1_FG008, KN540219.1_FG003, KN538761.1_FG044, AMDW01026254.1_FG001, KN541234.1_FG002, KN539148.1_FG010, KN539407.1_FG013, KN539606.1_FG007, KN538718.1_FG101, KN540283.1_FG005, KN543953.1_FG001, KN541039.1_FG003, KN538785.1_FG051, KN540010.1_FG006,
KN538873.1_FG050, KN539153.1_FG008, KN538812.1_FG044, KN538844.1_FG007, KN538809.1_FG039, AMDW01025638.1_FG001, KN538818.1_FG057, KN542054.1_FG001, KN542195.1_FG001, KN538756.1_FG050, KN539386.1_FG003, KN539078.1_FG004, KN539119.1_FG016, KN539045.1_FG003, KN538925.1_FG014, KN538698.1_FG088, KN543305.1_FG001, KN539109.1_FG009, KN541172.1_FG002, KN538686.1_FG128, KN538745.1_FG026, AMDW01003681.1_FG001, KN541872.1_FG001, KN539629.1_FG004, KN539962.1_FG002,
AMDW01019769.1_FG001, KN539521.1_FG001, KN543427.1_FG001, KN538698.1_FG090, KN541617.1_FG001, KN538787.1_FG001, KN539115.1_FG006, KN539148.1_FG008, KN539298.1_FG008, KN541555.1_FG001, KN540080.1_FG001, KN539431.1_FG004, KN538794.1_FG008, KN539848.1_FG005, KN541049.1_FG001, AMDW01022050.1_FG001, KN539096.1_FG001, KN540320.1_FG002, KN539086.1_FG021, KN540090.1_FG006, KN538725.1_FG006, KN538745.1_FG012, KN541450.1_FG006, KN541210.1_FG005, KN538700.1_FG048,
KN539248.1_FG001, KN539610.1_FG008, KN542061.1_FG001, KN538902.1_FG003, KN540773.1_FG002, KN540925.1_FG001, KN540487.1_FG001, KN540698.1_FG003, KN540267.1_FG002, KN539638.1_FG004, KN541599.1_FG004, KN539013.1_FG015, KN540061.1_FG001, KN539147.1_FG002, KN542919.1_FG001, KN539406.1_FG001, KN540855.1_FG006, KN539260.1_FG007, KN539701.1_FG007, KN539588.1_FG001, KN539275.1_FG001, KN539447.1_FG003, KN538682.1_FG069, AMDW01033136.1_FG001, KN539273.1_FG006,
KN539697.1_FG006, AMDW01025173.1_FG001, KN538989.1_FG006, KN539007.1_FG003, KN538883.1_FG030, AMDW01024283.1_FG001, KN539173.1_FG004, KN546438.1_FG001, KN539623.1_FG005, KN539881.1_FG011, KN538780.1_FG009, KN539194.1_FG001, KN538948.1_FG010, KN538702.1_FG015, AMDW01020815.1_FG001, KN539016.1_FG002, KN542922.1_FG002, KN541502.1_FG002, KN539343.1_FG009, KN538783.1_FG013, KN538821.1_FG011, KN542823.1_FG002, KN540293.1_FG003, KN538913.1_FG013, KN539549.1_FG006,
KN539133.1_FG008, KN539201.1_FG010, KN540522.1_FG005, KN539252.1_FG009, KN539540.1_FG002, KN540432.1_FG001, KN540427.1_FG001, KN538773.1_FG011, KN538702.1_FG123, KN540592.1_FG003, KN540963.1_FG005, KN538805.1_FG008, KN542111.1_FG001, AMDW01038010.1_FG001, KN539424.1_FG011, KN543167.1_FG001, KN540334.1_FG002, KN541671.1_FG002, AMDW01023310.1_FG001, KN538728.1_FG073, KN540473.1_FG002, KN541790.1_FG001, KN540455.1_FG004, KN542414.1_FG001, AMDW01011819.1_FG001,
KN542295.1_FG001, KN538682.1_FG017, KN539629.1_FG001, KN540114.1_FG003, KN538691.1_FG013, KN539667.1_FG009, KN539121.1_FG009, KN542922.1_FG001, KN540843.1_FG001, KN539718.1_FG006, KN539031.1_FG017, KN543551.1_FG001, KN538786.1_FG016, KN539055.1_FG001, KN538877.1_FG009, KN538819.1_FG027, KN538837.1_FG035, KN540494.1_FG001, KN538852.1_FG044, KN538927.1_FG006, KN538761.1_FG046, KN538819.1_FG008, KN538898.1_FG007, KN538822.1_FG038, KN538999.1_FG015,
KN539397.1_FG005, KN538845.1_FG017, KN538693.1_FG099, KN540816.1_FG003, KN540998.1_FG002, KN538692.1_FG005, KN543590.1_FG001, KN540969.1_FG002, KN538922.1_FG006, KN539025.1_FG016, KN539760.1_FG002, KN539283.1_FG011, KN542794.1_FG002, KN538807.1_FG048, KN540457.1_FG001, KN540335.1_FG002, KN538689.1_FG089, KN540732.1_FG006, KN539228.1_FG005, KN541769.1_FG001, KN538975.1_FG005, KN539687.1_FG002, KN540840.1_FG001, KN538683.1_FG138, KN539270.1_FG004,
AMDW01126071.1_FG002, KN538701.1_FG049, KN539176.1_FG011, KN539259.1_FG001, KN538894.1_FG022, KN539539.1_FG003, KN538808.1_FG034, KN541489.1_FG003, KN539473.1_FG001, KN539050.1_FG002, KN539070.1_FG015, KN539246.1_FG016, KN540568.1_FG004, KN538684.1_FG015, KN539935.1_FG002, KN538833.1_FG063, KN539676.1_FG003, KN539227.1_FG014, AMDW01024782.1_FG001, KN541484.1_FG001, KN538683.1_FG034, KN538685.1_FG006, KN539167.1_FG012, KN540351.1_FG006, KN538751.1_FG065,
KN538740.1_FG055, KN539608.1_FG004, KN539094.1_FG017, KN541226.1_FG002, KN540911.1_FG005, KN539132.1_FG006, KN539414.1_FG006, KN539366.1_FG001, AMDW01020289.1_FG001, KN539139.1_FG004, KN539035.1_FG011, KN539018.1_FG003, KN538918.1_FG001, KN541852.1_FG001, KN541142.1_FG001, KN540030.1_FG006, KN539635.1_FG007, KN540366.1_FG007, KN542943.1_FG002, KN539702.1_FG008, KN540891.1_FG004, AMDW01016073.1_FG001, KN539433.1_FG006, AMDW01130031.1_FG001, KN538863.1_FG010,
KN538874.1_FG008, AMDW01030128.1_FG001, KN541804.1_FG005, KN539871.1_FG004, KN540377.1_FG003, AMDW01141179.1_FG001, KN539196.1_FG009, KN539145.1_FG007, KN538980.1_FG002, KN540624.1_FG002, KN540589.1_FG004, KN539346.1_FG005, KN539447.1_FG007, AMDW01037760.1_FG001, KN539080.1_FG017, KN540199.1_FG002, KN539281.1_FG010, KN539386.1_FG010, KN539188.1_FG007, KN539148.1_FG005, KN540067.1_FG004, KN539710.1_FG006, KN540157.1_FG001, KN542643.1_FG001, KN539545.1_FG007,
KN541070.1_FG001, KN539225.1_FG016, KN540915.1_FG006, KN538681.1_FG210, KN539956.1_FG005, KN539434.1_FG002, KN538883.1_FG009, KN539038.1_FG011, KN542382.1_FG002, KN540767.1_FG001, KN539541.1_FG005, KN540252.1_FG003, KN538745.1_FG083, AMDW01032798.1_FG001, KN539416.1_FG003, KN539258.1_FG001, KN539923.1_FG003, KN539527.1_FG002, KN540768.1_FG002, KN540670.1_FG002, KN545661.1_FG001, KN538819.1_FG028, KN540997.1_FG003, KN538740.1_FG001, KN538928.1_FG005,
KN539386.1_FG008, KN539266.1_FG003, KN540010.1_FG008, KN540799.1_FG001, KN539467.1_FG005, KN538807.1_FG010, KN538726.1_FG010, KN539037.1_FG009, KN538692.1_FG112, KN538871.1_FG003, AMDW01028592.1_FG001, KN540595.1_FG004, KN538856.1_FG031, KN538851.1_FG009, KN538838.1_FG012, AMDW01007878.1_FG001, KN538916.1_FG007, KN541170.1_FG001, KN538884.1_FG004, KN541209.1_FG008, KN542863.1_FG001, KN540477.1_FG003, KN542582.1_FG002, KN539684.1_FG001, KN538990.1_FG005,
KN544181.1_FG001, KN539578.1_FG003, KN547185.1_FG001, KN539228.1_FG003, KN538721.1_FG014, KN541772.1_FG002, KN540686.1_FG003, AMDW01036611.1_FG001, KN542903.1_FG002, KN538682.1_FG173, KN539869.1_FG002, KN539303.1_FG001, KN541057.1_FG003, KN539626.1_FG012, KN541032.1_FG002, KN539160.1_FG003, KN538802.1_FG007, KN539905.1_FG002, KN539028.1_FG001, AMDW01040645.1_FG001, KN540801.1_FG003, KN538862.1_FG037, KN539300.1_FG003, KN539429.1_FG008, KN539919.1_FG006,
KN539280.1_FG013, KN539936.1_FG009, KN539830.1_FG004, KN538881.1_FG010, KN538771.1_FG043, KN542775.1_FG001, KN539658.1_FG001, KN538821.1_FG001, KN538976.1_FG012, KN539348.1_FG007, KN540010.1_FG003, KN540364.1_FG001, KN538718.1_FG054, KN540763.1_FG002, KN538684.1_FG138, KN539660.1_FG003, KN539300.1_FG007, KN539227.1_FG004, KN539831.1_FG002, KN538709.1_FG055, KN538986.1_FG004, KN538750.1_FG049, KN541129.1_FG001, KN541937.1_FG001, KN538954.1_FG006,
KN543454.1_FG001, KN538899.1_FG009, KN540597.1_FG006, KN539656.1_FG005, KN538789.1_FG036, KN542399.1_FG001, KN539008.1_FG010, AMDW01081703.1_FG001, KN539165.1_FG008, KN538816.1_FG005, KN539481.1_FG003, KN538724.1_FG042, KN542160.1_FG001, KN541172.1_FG001, KN539436.1_FG013, KN539328.1_FG005, KN543079.1_FG002, KN538740.1_FG054, KN538735.1_FG018, KN538795.1_FG014, KN539706.1_FG006, AMDW01025467.1_FG001, KN538793.1_FG040, KN539799.1_FG002, KN539716.1_FG006,
KN538963.1_FG018, KN539040.1_FG007, AMDW01028025.1_FG001, KN539973.1_FG003, KN540669.1_FG004, KN538844.1_FG027, KN538684.1_FG046, KN538791.1_FG011, KN538952.1_FG004, KN539102.1_FG003, KN538759.1_FG002, KN538906.1_FG003, KN538796.1_FG024, KN538688.1_FG104, KN541687.1_FG003, KN538837.1_FG007, KN540872.1_FG005, KN538681.1_FG134, KN538769.1_FG029, KN541553.1_FG005, KN538753.1_FG051, KN539236.1_FG003, KN541262.1_FG004, KN542592.1_FG001, KN539384.1_FG009,
KN541751.1_FG001, KN538962.1_FG010, KN541732.1_FG001, KN543342.1_FG001, KN539117.1_FG004, KN541263.1_FG002, KN538945.1_FG008, KN543539.1_FG001, KN540584.1_FG001, KN541569.1_FG004, KN538969.1_FG002, KN539197.1_FG001, KN542140.1_FG002, KN539677.1_FG008, KN539083.1_FG004, KN538960.1_FG005, KN539574.1_FG007, KN541525.1_FG004, KN539622.1_FG005, KN539368.1_FG004, KN543413.1_FG003, KN538738.1_FG030, KN541952.1_FG003, KN539581.1_FG002, KN539292.1_FG009,
KN540886.1_FG004, KN538760.1_FG008, KN539841.1_FG003, KN538985.1_FG017, KN538719.1_FG085, KN539003.1_FG014, KN540214.1_FG009, KN539841.1_FG005, KN541372.1_FG004, KN541389.1_FG001, KN539407.1_FG010, KN542066.1_FG004, KN539240.1_FG004, AMDW01018382.1_FG001, KN539471.1_FG001, AMDW01024494.1_FG001, AMDW01069012.1_FG001, KN539287.1_FG001, KN539261.1_FG004, KN540773.1_FG005, KN540328.1_FG004, KN540569.1_FG002, KN539765.1_FG002, KN539850.1_FG006, KN538774.1_FG044,
KN540682.1_FG001, KN540331.1_FG001, AMDW01037172.1_FG001, KN538904.1_FG006, KN542739.1_FG001, KN539083.1_FG011, KN539116.1_FG002, KN542182.1_FG002, KN539240.1_FG012, KN538852.1_FG037, KN539337.1_FG002, KN540469.1_FG002, KN539251.1_FG012, KN538781.1_FG039, KN541497.1_FG002, KN540364.1_FG003, KN539472.1_FG005, KN538954.1_FG012, KN539541.1_FG002, KN539060.1_FG002, KN539957.1_FG001, KN539490.1_FG007, AMDW01006785.1_FG001, KN539161.1_FG013, KN541549.1_FG005,
KN539107.1_FG006, KN538894.1_FG021, KN541616.1_FG002, KN538731.1_FG005, KN540110.1_FG008, KN538884.1_FG001, KN539016.1_FG003, KN541420.1_FG002, KN539496.1_FG005, KN539801.1_FG010, KN539496.1_FG009, KN538701.1_FG011, KN543182.1_FG001, KN541652.1_FG002, KN538739.1_FG049, KN538847.1_FG006, KN538900.1_FG014, KN538868.1_FG013, KN541417.1_FG002, KN539943.1_FG002, KN538712.1_FG016, KN539432.1_FG014, KN539140.1_FG004, KN538770.1_FG010, KN540282.1_FG009,
KN539700.1_FG001, KN538942.1_FG008, KN540886.1_FG007, KN538967.1_FG013, KN538683.1_FG077, KN538835.1_FG008, KN538710.1_FG015, KN545111.1_FG001, KN538910.1_FG011, KN540473.1_FG001, KN538754.1_FG036, KN539586.1_FG004, KN539933.1_FG005, KN539958.1_FG005, KN539421.1_FG005, KN539251.1_FG003, AMDW01036802.1_FG001, KN540113.1_FG007, KN538725.1_FG102, KN543483.1_FG001, KN538770.1_FG008, KN538702.1_FG073, KN538745.1_FG079, KN540596.1_FG002, KN541169.1_FG006,
KN539683.1_FG001, KN548827.1_FG001, KN543522.1_FG001, KN539640.1_FG005, KN541271.1_FG003, KN539343.1_FG008, KN539481.1_FG006, KN539226.1_FG008, KN540737.1_FG004, KN538878.1_FG005, KN538864.1_FG012, KN539413.1_FG012, KN538700.1_FG044, KN540297.1_FG003, KN538919.1_FG011, KN539723.1_FG006, KN539895.1_FG010, AMDW01123463.1_FG001, KN540878.1_FG002, KN538897.1_FG004, AMDW01032941.1_FG001, KN539382.1_FG002, KN539246.1_FG003, KN539906.1_FG004, KN540268.1_FG001,
KN538949.1_FG014, AMDW01023329.1_FG001, AMDW01039549.1_FG001, AMDW01027866.1_FG001, KN539632.1_FG004, KN539242.1_FG002, KN539644.1_FG003, KN538725.1_FG060, KN539854.1_FG009, KN538891.1_FG003, KN538773.1_FG039, KN540601.1_FG002, KN539159.1_FG009, KN540435.1_FG006, KN539086.1_FG015, KN540698.1_FG004, KN539417.1_FG002, AMDW01007492.1_FG001, KN539223.1_FG005, KN542149.1_FG003, KN538682.1_FG075, KN538813.1_FG048, KN539246.1_FG005, KN540987.1_FG002, KN538756.1_FG013,
KN543836.1_FG002, KN540630.1_FG001, KN541121.1_FG002, KN543094.1_FG001, KN538710.1_FG059, KN539870.1_FG005, KN538707.1_FG025, KN538685.1_FG144, KN541807.1_FG004, KN538771.1_FG004, KN539695.1_FG002, KN540427.1_FG002, KN543338.1_FG001, KN542966.1_FG001, AMDW01004188.1_FG001, KN538725.1_FG058, KN542546.1_FG001, KN541202.1_FG003, KN539935.1_FG009, KN539559.1_FG003, KN539481.1_FG007, KN539318.1_FG006, KN541135.1_FG003, KN539994.1_FG004, KN543251.1_FG001,
KN538740.1_FG010, KN539929.1_FG003, KN538964.1_FG003, KN539077.1_FG008, KN539271.1_FG005, KN540163.1_FG001, KN539836.1_FG006, KN542350.1_FG002, KN540565.1_FG002, KN538776.1_FG038, KN540029.1_FG005, KN539067.1_FG006, KN538688.1_FG048, KN543488.1_FG001, KN541149.1_FG002, KN540204.1_FG006, KN540553.1_FG002, KN538949.1_FG002, KN538685.1_FG040, KN540106.1_FG006, KN540194.1_FG004, KN538686.1_FG089, KN539737.1_FG003, KN541743.1_FG003, KN539966.1_FG006,
KN538940.1_FG004, AMDW01040672.1_FG001, KN540800.1_FG004, KN542964.1_FG002, KN545479.1_FG001, KN538717.1_FG082, KN539201.1_FG014, KN543646.1_FG002, KN539016.1_FG005, KN545132.1_FG001, AMDW01036659.1_FG001, AMDW01024802.1_FG001, AMDW01028701.1_FG001, KN538715.1_FG130, KN541708.1_FG001, KN541272.1_FG004, KN538697.1_FG083, KN539251.1_FG002, KN538732.1_FG011, KN540899.1_FG004, KN540602.1_FG002, KN539253.1_FG001, KN539355.1_FG007, KN539122.1_FG009, KN539353.1_FG001,
KN539359.1_FG011, KN539227.1_FG009, KN543635.1_FG001, KN538683.1_FG109, KN540633.1_FG006, KN541293.1_FG001, KN538858.1_FG003, KN538916.1_FG004, KN538748.1_FG006, KN540826.1_FG003, KN538715.1_FG024, KN540598.1_FG002, KN541160.1_FG007, KN539726.1_FG001, KN538821.1_FG025, KN539065.1_FG003, KN539641.1_FG010, KN538778.1_FG004, KN538779.1_FG018, KN540071.1_FG007, KN539328.1_FG002, KN542143.1_FG001, KN539750.1_FG004, KN538831.1_FG017, KN538943.1_FG012,
KN549041.1_FG001, KN540858.1_FG002, KN539329.1_FG011, KN539063.1_FG005, KN538698.1_FG048, KN538899.1_FG014, KN538726.1_FG052, KN539498.1_FG001, KN542309.1_FG001, KN541848.1_FG003, KN538804.1_FG008, KN541493.1_FG002, KN538748.1_FG004, KN540142.1_FG001, KN540893.1_FG003, KN539829.1_FG008, KN539448.1_FG011, KN538681.1_FG138, KN540627.1_FG007, AMDW01020448.1_FG001, AMDW01040898.1_FG001, KN538705.1_FG056, KN538756.1_FG065, KN539440.1_FG006, KN542309.1_FG003,
AMDW01006907.1_FG001, KN538821.1_FG042, KN538967.1_FG023, KN539403.1_FG003, KN541438.1_FG003, KN538942.1_FG005, KN542126.1_FG001, KN542956.1_FG001, KN538751.1_FG004, KN541169.1_FG004, KN538886.1_FG020, KN538907.1_FG005, KN538699.1_FG072, KN539249.1_FG012, KN541242.1_FG002, KN538765.1_FG042, KN540224.1_FG001, KN538704.1_FG005, KN538860.1_FG011, KN539092.1_FG002, KN540290.1_FG003, KN541195.1_FG002, KN539508.1_FG007, KN540068.1_FG003, KN539495.1_FG012,
KN539232.1_FG005, KN541891.1_FG003, KN538699.1_FG077, AMDW01030202.1_FG001, KN540176.1_FG003, KN538994.1_FG008, KN538833.1_FG006, KN539314.1_FG003, KN541381.1_FG003, KN539812.1_FG001, KN539234.1_FG014, AMDW01005181.1_FG001, KN538701.1_FG006, KN538813.1_FG008, KN540306.1_FG004, KN539827.1_FG008, KN538859.1_FG001, KN540894.1_FG001, KN538691.1_FG011, KN544812.1_FG001, KN540078.1_FG001, KN539384.1_FG001, KN538724.1_FG014, KN540120.1_FG001, KN539193.1_FG016,
KN539264.1_FG010, KN539140.1_FG003, KN538777.1_FG020, KN539009.1_FG005, KN539158.1_FG011, KN538920.1_FG028, KN538689.1_FG077, KN539376.1_FG002, KN543299.1_FG001, KN539001.1_FG009, KN541006.1_FG002, KN541848.1_FG004, KN541634.1_FG001, KN538766.1_FG055, KN539000.1_FG008, KN539112.1_FG005, KN539220.1_FG012, KN539636.1_FG007, KN538740.1_FG049, KN542944.1_FG001, KN539185.1_FG004, KN538898.1_FG008, KN539690.1_FG008, AMDW01015591.1_FG001, KN538753.1_FG015,
AMDW01062181.1_FG001, AMDW01020312.1_FG001, KN538682.1_FG122, KN540485.1_FG001, KN539705.1_FG001, AMDW01038720.1_FG001, KN541339.1_FG003, KN540568.1_FG002, KN539625.1_FG009, KN540200.1_FG003, KN539495.1_FG003, KN539632.1_FG010, AMDW01039455.1_FG001, KN539541.1_FG009, KN539931.1_FG006, AMDW01073145.1_FG003, KN539802.1_FG006, KN538725.1_FG065, AMDW01009915.1_FG001, KN540850.1_FG001, KN538893.1_FG029, KN541642.1_FG002, KN539963.1_FG008, KN539213.1_FG007, KN538721.1_FG003,
KN538699.1_FG051, KN543290.1_FG001, KN538776.1_FG012, KN538885.1_FG004, KN539632.1_FG008, KN540100.1_FG007, KN543622.1_FG001, KN540058.1_FG003, KN542375.1_FG003, KN543547.1_FG001, KN540463.1_FG003, KN539178.1_FG001, KN539846.1_FG006, KN539120.1_FG004, KN541303.1_FG003, KN540650.1_FG002, KN538824.1_FG003, KN538772.1_FG016, KN539100.1_FG017, KN540712.1_FG004, KN539685.1_FG004, KN541683.1_FG001, KN541731.1_FG004, KN539310.1_FG006, KN539868.1_FG007,
KN539369.1_FG002, KN540393.1_FG005, KN539231.1_FG002, KN539091.1_FG023, KN538725.1_FG001, KN539086.1_FG013, KN539113.1_FG002, KN540434.1_FG005, KN539584.1_FG006, KN539594.1_FG012, KN540148.1_FG004, AMDW01058590.1_FG001, KN538714.1_FG045, KN540185.1_FG006, AMDW01039502.1_FG001, KN539013.1_FG006, KN539778.1_FG006, KN538805.1_FG014, KN539342.1_FG010, KN539025.1_FG009, KN539163.1_FG004, KN538739.1_FG050, KN538947.1_FG016, KN539344.1_FG008, KN538916.1_FG017,
KN539288.1_FG004, KN538973.1_FG013, KN539288.1_FG014, KN539301.1_FG005, KN538707.1_FG060, KN539151.1_FG005, KN538898.1_FG016, KN539919.1_FG001, KN538841.1_FG022, KN541651.1_FG001, KN538912.1_FG003, KN538699.1_FG014, KN539918.1_FG004, KN539471.1_FG005, KN540067.1_FG006, KN538694.1_FG015, KN538764.1_FG007, KN538764.1_FG008, KN540123.1_FG001, KN543897.1_FG001, KN542884.1_FG002, KN539400.1_FG003, KN541148.1_FG005, KN538950.1_FG002, KN538803.1_FG006,
KN538709.1_FG100, KN538807.1_FG015, KN538816.1_FG002, KN539671.1_FG002, KN538687.1_FG105, KN542763.1_FG002, AMDW01072032.1_FG001, KN539790.1_FG009, KN539280.1_FG006, KN540025.1_FG004, KN538715.1_FG076, KN538843.1_FG009, KN541334.1_FG003, KN539067.1_FG014, AMDW01039995.1_FG001, KN538687.1_FG017, KN541751.1_FG005, KN543928.1_FG001, KN538715.1_FG023, KN538854.1_FG026, KN538687.1_FG025, KN542008.1_FG001, KN540411.1_FG002, KN540800.1_FG002, KN539842.1_FG004,
KN538766.1_FG053, KN539836.1_FG013, KN540311.1_FG004, KN539518.1_FG006, KN538902.1_FG006, KN540864.1_FG007, KN539002.1_FG003, KN538757.1_FG055, KN540016.1_FG002, KN538771.1_FG016, KN539075.1_FG011, KN538756.1_FG011, KN541784.1_FG001, KN539033.1_FG017, KN539808.1_FG004, KN538869.1_FG036, KN539332.1_FG007, KN540473.1_FG006, KN539914.1_FG007, KN538791.1_FG016, KN539331.1_FG013, AMDW01026140.1_FG001, KN538857.1_FG024, KN539798.1_FG004, KN538779.1_FG021,
KN540238.1_FG002, KN540352.1_FG004, KN538682.1_FG125, KN539820.1_FG006, AMDW01029123.1_FG001, KN539196.1_FG004, KN539221.1_FG001, KN541013.1_FG002, AMDW01035365.1_FG001, KN541110.1_FG003, KN539967.1_FG001, AMDW01025344.1_FG001, KN542851.1_FG001, KN540016.1_FG009, KN539463.1_FG007, KN540216.1_FG003, KN540374.1_FG003, AMDW01034524.1_FG001, KN538788.1_FG021, KN540649.1_FG007, KN543423.1_FG001, KN540036.1_FG006, KN542109.1_FG001, KN539491.1_FG008, KN541185.1_FG004,
KN539226.1_FG009, KN541402.1_FG002, KN538731.1_FG069, KN539295.1_FG011, KN540365.1_FG007, KN538705.1_FG034, KN538828.1_FG001, KN538723.1_FG057, KN538711.1_FG009, AMDW01004687.1_FG001, AMDW01126071.1_FG001, KN538923.1_FG003, KN541886.1_FG003, KN539850.1_FG008, KN539465.1_FG012, KN538755.1_FG001, KN540733.1_FG003, AMDW01038515.1_FG001, KN543646.1_FG001, KN538986.1_FG009, KN539454.1_FG005, KN538805.1_FG043, KN539123.1_FG001, KN539871.1_FG003, KN539968.1_FG001,
KN539492.1_FG004, AMDW01023449.1_FG001, KN539233.1_FG003, KN538684.1_FG207, KN539608.1_FG011, KN539712.1_FG002, KN540861.1_FG006, KN541950.1_FG003, AMDW01030242.1_FG001, KN538946.1_FG008, KN543976.1_FG001, AMDW01038082.1_FG001, KN538728.1_FG031, KN538695.1_FG068, KN541301.1_FG003, KN539186.1_FG015, KN539157.1_FG016, AMDW01012745.1_FG001, KN538905.1_FG019, AMDW01085632.1_FG001, KN538818.1_FG050, KN540211.1_FG008, AMDW01007359.1_FG001, KN538764.1_FG003, KN539246.1_FG001,
KN538831.1_FG006, KN540665.1_FG002, KN540349.1_FG004, AMDW01020969.1_FG001, KN539295.1_FG003, KN539151.1_FG018, KN538840.1_FG027, KN544104.1_FG001, KN540067.1_FG001, KN538913.1_FG004, KN541010.1_FG002, KN538860.1_FG013, KN538684.1_FG091, KN540217.1_FG004, KN538787.1_FG013, KN539598.1_FG014, KN542504.1_FG004, KN544028.1_FG001, KN539102.1_FG005, KN540132.1_FG003, KN540477.1_FG005, KN543814.1_FG001, KN539368.1_FG006, KN541552.1_FG002, KN540327.1_FG001,
KN538771.1_FG013, AMDW01038936.1_FG001, KN538761.1_FG039, KN539262.1_FG004, KN540909.1_FG006, AMDW01031821.1_FG001, KN541995.1_FG002, KN540210.1_FG003, KN539331.1_FG011, KN538910.1_FG015, KN538932.1_FG007, KN540397.1_FG004, KN540020.1_FG003, AMDW01028670.1_FG001, KN542193.1_FG002, KN538867.1_FG023, KN539673.1_FG003, KN540447.1_FG003, KN540376.1_FG001, KN538688.1_FG041, KN541821.1_FG001, KN538886.1_FG056, KN539113.1_FG012, KN539038.1_FG010, KN539076.1_FG012,
KN540131.1_FG005, KN540463.1_FG001, KN541488.1_FG001, KN540985.1_FG003, KN538982.1_FG009, KN542493.1_FG001, KN545204.1_FG001, KN539113.1_FG008, KN538684.1_FG011, KN539808.1_FG003, KN539782.1_FG004, KN538711.1_FG008, KN541187.1_FG002, KN538979.1_FG013, KN538859.1_FG013, KN540261.1_FG005, KN539528.1_FG008, KN541841.1_FG002, KN539741.1_FG006, KN539233.1_FG005, KN538886.1_FG021, KN539674.1_FG005, KN538684.1_FG008, AMDW01003608.1_FG001, KN541904.1_FG002,
KN541227.1_FG002, KN538824.1_FG005, KN538896.1_FG016, KN539657.1_FG003, KN539213.1_FG003, KN540172.1_FG004, KN540420.1_FG006, KN543663.1_FG001, KN539038.1_FG002, KN540044.1_FG004, KN538944.1_FG017, KN538778.1_FG010, KN539142.1_FG007, KN540255.1_FG007, KN538992.1_FG006, KN539241.1_FG006, KN541511.1_FG004, KN540322.1_FG003, KN538979.1_FG003, KN538863.1_FG004, AMDW01010907.1_FG001, KN539030.1_FG013, KN539402.1_FG004, KN538945.1_FG002, KN541261.1_FG002,
KN538694.1_FG011, KN538769.1_FG005, KN539295.1_FG008, KN538754.1_FG008, KN538911.1_FG004, KN539487.1_FG006, KN538736.1_FG008, KN540141.1_FG004, KN539580.1_FG008, KN538687.1_FG011, KN538696.1_FG095, KN538706.1_FG022, KN538768.1_FG020, KN538684.1_FG016, KN539828.1_FG005, KN539182.1_FG005, KN540465.1_FG002, KN538732.1_FG012, KN538919.1_FG020, KN539712.1_FG005, KN540329.1_FG002, KN541532.1_FG002, KN540196.1_FG001, KN539017.1_FG014, KN539077.1_FG009,
KN539002.1_FG004, KN538748.1_FG040, KN538797.1_FG003, KN538862.1_FG033, KN543439.1_FG001, KN538868.1_FG008, AMDW01004105.1_FG001, KN538780.1_FG045, KN540484.1_FG006, KN539178.1_FG003, KN538730.1_FG007, KN541027.1_FG001, KN539427.1_FG008, KN539862.1_FG004, KN538920.1_FG021, KN539315.1_FG014, KN538763.1_FG047, KN539105.1_FG013, KN538859.1_FG003, KN540630.1_FG002, KN540374.1_FG005, KN538831.1_FG015, KN539477.1_FG013, KN538999.1_FG012, KN538830.1_FG037,
KN540342.1_FG007, KN539739.1_FG004, AMDW01038826.1_FG001, KN539239.1_FG004, KN538872.1_FG011, KN539984.1_FG002, KN538881.1_FG044, KN539541.1_FG001, KN539246.1_FG004, KN540782.1_FG001, KN538813.1_FG011, AMDW01039553.1_FG001, KN540040.1_FG004, AMDW01012189.1_FG001, KN538752.1_FG076, KN540360.1_FG006, KN538722.1_FG072, KN539061.1_FG006, KN539469.1_FG002, KN538896.1_FG005, KN539782.1_FG005, KN539179.1_FG009, KN539145.1_FG002, KN538721.1_FG099, KN539131.1_FG009,
AMDW01039734.1_FG001, KN543432.1_FG001, KN540876.1_FG002, KN539171.1_FG002, KN541221.1_FG002, KN540810.1_FG001, KN539228.1_FG004, KN539211.1_FG001, KN539988.1_FG005, KN538763.1_FG014, KN541545.1_FG003, KN539188.1_FG012, KN539272.1_FG005, KN538722.1_FG042, KN539830.1_FG006, KN538833.1_FG011, KN539314.1_FG006, KN540307.1_FG004, KN542454.1_FG001, AMDW01036102.1_FG001, AMDW01037058.1_FG001, KN538721.1_FG013, KN541392.1_FG001, KN538898.1_FG010, KN542108.1_FG001,
KN540784.1_FG002, KN538797.1_FG011, KN542446.1_FG002, KN544446.1_FG001, KN540058.1_FG006, KN539132.1_FG005, KN538793.1_FG005, KN540462.1_FG003, KN539181.1_FG006, KN538894.1_FG047, KN539135.1_FG013, KN540254.1_FG003, KN539046.1_FG015, KN538742.1_FG059, KN538901.1_FG010, KN546054.1_FG001, KN539203.1_FG004, AMDW01037803.1_FG001, KN539415.1_FG005, KN538684.1_FG194, KN539822.1_FG010, KN541027.1_FG004, KN541432.1_FG002, KN540337.1_FG002, KN540108.1_FG007,
KN538733.1_FG054, KN541188.1_FG003, KN538790.1_FG001, KN539360.1_FG004, KN538705.1_FG047, KN543318.1_FG001, KN539827.1_FG010, AMDW01042000.1_FG001, KN538978.1_FG009, KN539024.1_FG006, KN538730.1_FG001, KN538893.1_FG037, KN539397.1_FG007, KN538903.1_FG008, KN538962.1_FG005, KN542514.1_FG002, KN541282.1_FG002, AMDW01058611.1_FG001, KN538815.1_FG048, KN538899.1_FG003, AMDW01003449.1_FG001, KN540526.1_FG004, KN540539.1_FG001, KN538878.1_FG037, KN539062.1_FG001,
AMDW01080469.1_FG001, AMDW01023713.1_FG001, KN540278.1_FG007, KN541197.1_FG002, KN539986.1_FG001, KN539000.1_FG001, KN539096.1_FG005, KN538790.1_FG003, KN539684.1_FG005, KN539157.1_FG003, KN539528.1_FG002, KN539304.1_FG005, KN539549.1_FG009, KN538690.1_FG086, AMDW01011769.1_FG001, AMDW01082836.1_FG001, KN538751.1_FG005, KN540906.1_FG004, KN538731.1_FG062, KN539451.1_FG011, KN542376.1_FG001, KN540625.1_FG003, KN539426.1_FG003, KN538995.1_FG016, KN539968.1_FG008,
AMDW01004066.1_FG001, KN540158.1_FG004, AMDW01037104.1_FG001, KN540345.1_FG010, KN539114.1_FG014, KN538944.1_FG012, KN538742.1_FG054, KN541739.1_FG001, KN539088.1_FG005, KN539686.1_FG004, KN541282.1_FG001, KN540550.1_FG003, KN539055.1_FG004, KN538758.1_FG017, KN539331.1_FG012, KN539422.1_FG008, KN541375.1_FG001, KN538720.1_FG009, KN540082.1_FG003, KN540167.1_FG002, KN538841.1_FG019, KN540171.1_FG006, KN544065.1_FG001, KN538988.1_FG008, KN543036.1_FG001,
KN538958.1_FG015, AMDW01018498.1_FG001, KN539373.1_FG009, KN539023.1_FG008, AMDW01030834.1_FG001, KN538990.1_FG003, KN538922.1_FG007, KN542536.1_FG001, KN542455.1_FG001, KN540422.1_FG008, KN542128.1_FG001, KN539077.1_FG014, KN538881.1_FG037, KN538935.1_FG016, KN538684.1_FG192, KN539612.1_FG010, KN548663.1_FG001, KN538681.1_FG184, KN543411.1_FG001, KN538850.1_FG009, KN540159.1_FG008, KN538697.1_FG053, KN538850.1_FG028, KN540774.1_FG004, KN542151.1_FG001,
KN539938.1_FG006, KN538709.1_FG013, KN539116.1_FG019, KN538685.1_FG153, KN543943.1_FG001, AMDW01023619.1_FG001, KN542195.1_FG003, KN539513.1_FG008, KN539328.1_FG008, KN540563.1_FG001, KN538856.1_FG008, KN538702.1_FG111, KN539786.1_FG002, KN539436.1_FG012, AMDW01018865.1_FG001, KN541751.1_FG002, KN539310.1_FG009, KN540394.1_FG004, KN538700.1_FG092, KN539790.1_FG007, KN539433.1_FG007, KN543800.1_FG001, KN540774.1_FG005, KN539186.1_FG003, KN539271.1_FG009,
AMDW01052206.1_FG001, KN538702.1_FG028, KN540916.1_FG002, KN540152.1_FG003, KN539115.1_FG001, KN539783.1_FG009, KN543624.1_FG001, KN542684.1_FG001, KN540904.1_FG002, KN538877.1_FG014, KN539881.1_FG002, KN539889.1_FG002, KN538819.1_FG035, KN538715.1_FG107, KN542273.1_FG002, KN538687.1_FG149, KN542763.1_FG001, KN539899.1_FG003, KN538731.1_FG041, KN539451.1_FG008, KN538687.1_FG095, KN540383.1_FG001, KN542335.1_FG001, KN539124.1_FG009, KN538831.1_FG012,
KN544231.1_FG001, KN538728.1_FG077, KN538989.1_FG002, KN544077.1_FG001, KN540473.1_FG007, KN539218.1_FG002, KN539921.1_FG002, KN538890.1_FG015, AMDW01027070.1_FG001, KN541312.1_FG001, KN539256.1_FG004, KN538973.1_FG006, KN538682.1_FG068, KN538814.1_FG042, KN539022.1_FG012, AMDW01025667.1_FG001, KN538740.1_FG060, KN540823.1_FG007, KN539594.1_FG005, KN540321.1_FG002, KN539195.1_FG011, KN543307.1_FG001, KN539706.1_FG002, KN541922.1_FG003, KN539184.1_FG001,
KN540234.1_FG004, KN539829.1_FG001, KN539393.1_FG006, KN541165.1_FG002, KN538734.1_FG011, KN540468.1_FG001, AMDW01028796.1_FG001, KN539387.1_FG006, KN539270.1_FG008, KN540034.1_FG003, KN538791.1_FG012, KN541090.1_FG001, KN538710.1_FG017, KN540923.1_FG003, KN540381.1_FG001, KN539583.1_FG001, KN538766.1_FG047, KN539904.1_FG004, KN538807.1_FG017, KN539911.1_FG005, KN539739.1_FG007, AMDW01044962.1_FG001, AMDW01035516.1_FG001, KN541918.1_FG003, KN541172.1_FG003,
AMDW01020718.1_FG001, KN540220.1_FG003, KN538686.1_FG088, KN539954.1_FG001, KN538783.1_FG004, KN538707.1_FG009, KN539104.1_FG001, KN539009.1_FG008, KN539461.1_FG001, KN539021.1_FG018, KN538868.1_FG048, KN538681.1_FG062, KN541532.1_FG001, KN538858.1_FG023, KN538773.1_FG002, KN538695.1_FG072, KN538698.1_FG031, KN541941.1_FG001, KN540400.1_FG005, KN541325.1_FG002, KN539856.1_FG001, KN539018.1_FG011, KN538826.1_FG007, KN541211.1_FG002, KN539963.1_FG010
